Glutamine biosynthesis in Clostridium innocuum ATCC 14501

Genome GCF_012317185.1 (Erysipelotrichia); 6 of 6 orthologous groups present.

- GdhA, Glutamate dehydrogenase (COG0334; EC 1.4.1.2;EC 1.4.1.4): G4D54_RS09395 (WP_002608855.1, 444 aa), G4D54_RS11760 (WP_002608610.1, 443 aa)
- GlnA, Glutamine synthetase (COG0174; EC 6.3.1.2): G4D54_RS09375 (WP_002608851.1, 403 aa), G4D54_RS10350 (WP_002609043.1, 418 aa)
- GltB1, Glutamate synthase domain 1 (COG0067; EC 1.4.1.13): G4D54_RS09390 (WP_002608854.1, 367 aa)
- GltB2, Glutamate synthase domain 2 (COG0069; EC 1.4.1.13): G4D54_RS06150 (WP_002608181.1, 466 aa), G4D54_RS09385 (WP_002608853.1, 501 aa)
- GltB3, Glutamate synthase domain 3 (COG0070; EC 1.4.1.13): G4D54_RS09380 (WP_002608852.1, 240 aa)
- GltD, NADPH-dependent glutamate synthase small chain (COG0493; EC 1.4.1.13): G4D54_RS10155 (WP_002609004.1, 461 aa), G4D54_RS19445 (WP_002605886.1, 610 aa)
